# Inositol phosphate metabolism - Azospirillum thiophilum
KEGG pathway ati00562
Organism: Azospirillum thiophilum (Prokaryotes > Bacteria > Alphaproteobacteria > Azospirillum)
Projected from a reference pathway through KEGG orthologs, so not all of it need apply to this organism.
Class: Metabolism > Carbohydrate metabolism

Reactions
1D-myo-Inositol 3-phosphate => myo-Inositol. 1D-myo-Inositol 3-phosphate + H2O <=> myo-Inositol + Orthophosphate (R01187, EC 3.1.3.25). Catalysed by myo-inositol-1(or 4)-monophosphatase: AL072_09050.
Inositol 1-phosphate => myo-Inositol. Inositol 1-phosphate + H2O <=> myo-Inositol + Orthophosphate (R01185, EC 3.1.3.25). Catalysed by myo-inositol-1(or 4)-monophosphatase: AL072_09050.
3-Oxopropanoate => Acetyl-CoA. 3-Oxopropanoate + CoA + NAD+ <=> Acetyl-CoA + CO2 + NADH + H+ (R00705, EC 1.2.1.18, 1.2.1.27). Catalysed by malonate-semialdehyde dehydrogenase (acetylating) / methylmalonate-semialdehyde dehydrogenase: AL072_18620, AL072_20260, AL072_23030.
3-Oxopropanoate => Acetyl-CoA. 3-Oxopropanoate + CoA + NADP+ <=> Acetyl-CoA + CO2 + NADPH + H+ (R00706, EC 1.2.1.18). Catalysed by malonate-semialdehyde dehydrogenase (acetylating) / methylmalonate-semialdehyde dehydrogenase: AL072_18620, AL072_20260, AL072_23030.
Glycerone phosphate => D-Glyceraldehyde 3-phosphate. D-Glyceraldehyde 3-phosphate <=> Glycerone phosphate (R01015, EC 5.3.1.1). Catalysed by triosephosphate isomerase (TIM): AL072_12890.
myo-Inositol 4-phosphate => myo-Inositol. myo-Inositol 4-phosphate + H2O <=> myo-Inositol + Orthophosphate (R01186, EC 3.1.3.25). Catalysed by myo-inositol-1(or 4)-monophosphatase: AL072_09050.

Compounds on the reference map, across all species
Acetyl-CoA; D-Glucose 6-phosphate; Glycerone phosphate; D-Glyceraldehyde 3-phosphate; myo-Inositol; D-Glucuronate; 3-Oxopropanoate; D-Tagaturonate; 1,2-Diacyl-sn-glycerol; 2,4,6/3,5-Pentahydroxycyclohexanone; Inositol 1-phosphate; 1-Phosphatidyl-D-myo-inositol; Phytic acid; 1D-myo-Inositol 1,4-bisphosphate; 1D-myo-Inositol 1,3,4-trisphosphate; D-myo-Inositol 1,4,5-trisphosphate; 1D-myo-Inositol 1,3,4,5-tetrakisphosphate; 1-Phosphatidyl-1D-myo-inositol 4-phosphate; 1D-myo-Inositol 1,3,4,5,6-pentakisphosphate; myo-Inositol 4-phosphate; D-Bornesitol; L-Bornesitol; 1D-myo-Inositol 3-phosphate; D-myo-Inositol 1,3-bisphosphate; D-myo-Inositol 3,4-bisphosphate; 3D-3,5/4-Trihydroxycyclohexane-1,2-dione; 1D-myo-Inositol 1,3,4,6-tetrakisphosphate; 1D-myo-Inositol 3,4,5,6-tetrakisphosphate; 1-Phosphatidyl-1D-myo-inositol 3-phosphate; D-myo-Inositol 1,2,4,5,6-pentakisphosphate; Inositol 1,2,3,5,6-pentakisphosphate; 1-Phosphatidyl-D-myo-inositol 4,5-bisphosphate; Phosphatidylinositol-3,4,5-trisphosphate; scyllo-Inositol; 2-Deoxy-5-keto-D-gluconic acid; 2-Deoxy-5-keto-D-gluconic acid 6-phosphate; 1-Diphosinositol pentakisphosphate; 5-PP-InsP5; 1-Phosphatidyl-1D-myo-inositol 3,4-bisphosphate; 1D-myo-Inositol 1,4,5,6-tetrakisphosphate; 1-Phosphatidyl-1D-myo-inositol 3,5-bisphosphate; 1-Phosphatidyl-1D-myo-inositol 5-phosphate; 5-Deoxy-D-glucuronate; CDP-1L-myo-inositol; Bis(1L-myo-inositol)-3,1'-phosphate 1-phosphate; 1D-chiro-Inositol; 1-Keto-D-chiro-inositol; 1D-myo-Inositol 1,5-bis(diphosphate) 2,3,4,6-tetrakisphosphate; 3-Dehydro-scyllo-inosose; 5-Dehydro-L-gluconate

Related pathways
Glycolysis / Gluconeogenesis; Citrate cycle (TCA cycle); Pentose and glucuronate interconversions; Glycerophospholipid metabolism
